# RNA biosynthesis > RNA polymerase III-dependent transcription > TFIIIe transcription factor complex

Organism: Cucumis sativus
Source: MapMan bin assignment (MapMan store resource 536)

RNA biosynthesis > RNA polymerase III-dependent transcription > TFIIIe transcription factor complex > component NRPC13/RPC82 (1):
csav3_3g017180

RNA biosynthesis > RNA polymerase III-dependent transcription > TFIIIe transcription factor complex > component NRPC16/RPC34 (1):
csav3_3g003760

RNA biosynthesis > RNA polymerase III-dependent transcription > TFIIIe transcription factor complex > component NRPC17/RPC31 (1):
csav3_7g035230

Identifier: 15.4.5
Parent bin: RNA biosynthesis > RNA polymerase III-dependent transcription
Child terms with annotated genes: RNA biosynthesis > RNA polymerase III-dependent transcription > TFIIIe transcription factor complex > component NRPC13/RPC82 (1); RNA biosynthesis > RNA polymerase III-dependent transcription > TFIIIe transcription factor complex > component NRPC16/RPC34 (1); RNA biosynthesis > RNA polymerase III-dependent transcription > TFIIIe transcription factor complex > component NRPC17/RPC31 (1)
